One subsystem of 16bestgem Heterosigma akashiwo, a genome-scale metabolic model of Heterosigma akashiwo: 3 reactions and 8 genes.

1. Chorismate pyruvatemutase
   chorismate <-> prephenate  (cytosol)
   Genes: H_akashiwo_Contig94_31_1

2. Prephenate hydro-lyase (decarboxylating)
   H+ + prephenate <-> 3-phenyl-2-oxopropanoate + H2O + CO2  (cytosol)
   Genes: (H_akashiwo_Contig4_72_1) or (H_akashiwo_Contig1927_2_1)

3. L-Phenylalanine:2-oxoglutarate aminotransferase
   L-phenylalanine + 2-oxoglutarate <-> 3-phenyl-2-oxopropanoate + L-glutamate  (cytosol)
   Genes: (H_akashiwo_Contig910_2_1 and H_akashiwo_Contig13_88_1) or (H_akashiwo_Contig1153_10_3) or (H_akashiwo_Contig4_72_1) or (H_akashiwo_Contig22_15_1) or (H_akashiwo_Contig911_4_1)

Subsystem: L-phenylalanine biosynthesis I